Methylamine degradation in Actinoplanes italicus

Class: One-carbon metabolism. Proteins placed by automatic annotation (unreviewed entries).

Other members. Genes: CLV67_11774 (A0A2T0K2G0), CLV67_101186 (A0A2T0KP08)
